Lipid metabolism > fatty acid biosynthesis > citrate shuttle > ATP-dependent citrate lyase heterodimer
Secale cereale, MapMan bin assignment (PLAZA 5.0)

Identifier: 5.1.1.2
Parent bin: Lipid metabolism > fatty acid biosynthesis > citrate shuttle
Child terms with annotated genes: Lipid metabolism > fatty acid biosynthesis > citrate shuttle > ATP-dependent citrate lyase heterodimer > alpha chain (2); Lipid metabolism > fatty acid biosynthesis > citrate shuttle > ATP-dependent citrate lyase heterodimer > beta chain (2)

Lipid metabolism > fatty acid biosynthesis > citrate shuttle > ATP-dependent citrate lyase heterodimer > alpha chain (2):
- GWHGASIY019591
- GWHGASIY024842

Lipid metabolism > fatty acid biosynthesis > citrate shuttle > ATP-dependent citrate lyase heterodimer > beta chain (2):
GWHGASIY040499, GWHGASIY000928
